A KEGG organism pathway
Organism: Borrelia crocidurae (Prokaryotes > Bacteria > Spirochaetota > Borrelia)
The steps and any description are KEGG's general ones. This genome's genes are matched to them by orthology.

Genes:
Q7M_568: molecular chaperone HtpG [K04079]
Q7M_451: HSP20 family protein [K13993]

Name of this pathway: Protein processing in endoplasmic reticulum - Borrelia crocidurae
KEGG pathway bcw04141
Class: Genetic Information Processing > Folding, sorting and degradation

The endoplasmic reticulum (ER) is a subcellular organelle where proteins are folded with the help of lumenal chaperones. Newly synthesized peptides enter the ER via the sec61 pore and are glycosylated. Correctly folded proteins are packaged into transport vesicles that shuttle them to the Golgi complex. Misfolded proteins are retained within the ER lumen in complex with molecular chaperones. Proteins that are terminally misfolded bind to BiP and are directed toward degradation through the proteasome in a process called ER-associated degradation (ERAD). Accumulation of misfolded proteins in the ER causes ER stress and activates a signaling pathway called the unfolded protein response (UPR). In certain severe situations, however, the protective mechanisms activated by the UPR are not sufficient to restore normal ER function and cells die by apoptosis.
